Tricarboxylic acid cycle in Marinospirillum celere

Class: Carbohydrate metabolism. Proteins placed by automatic annotation (unreviewed entries).

Sub-pathway: succinate from succinyl-CoA (ligase route)
Step 1 of 1: succinate--CoA ligase (ADP-forming) (EC 6.2.1.5); succinate--CoA ligase (GDP-forming) (EC 6.2.1.4). Genes: sucC (SAMN05660443_0347, A0A1I1E515), sucD (SAMN05660443_0348, A0A1I1E695)
  succinate + ATP + CoA = succinyl-CoA + ADP + phosphate [RHEA:17661]
  GTP + succinate + CoA = succinyl-CoA + GDP + phosphate [RHEA:22120]

Sub-pathway: fumarate from succinate (eukaryal route)
Step 1 of 1: succinate dehydrogenase (EC 1.3.5.1). Genes: SAMN05660443_0342 (A0A1I1E4E6)
  a quinone + succinate = fumarate + a quinol [RHEA:40523]

Sub-pathway: (S)-malate from fumarate
Step 1 of 1: fumarate hydratase (EC 4.2.1.2). Genes: fumC (SAMN05660443_0857, A0A1I1EU62)
  (S)-malate = fumarate + H2O [RHEA:12460]

Sub-pathway: oxaloacetate from (S)-malate (quinone route)
Step 1 of 1: malate dehydrogenase (quinone) (EC 1.1.5.4). Genes: mqo (SAMN05660443_0590, A0A1I1EGB1)
  (S)-malate + a quinone = a quinol + oxaloacetate [RHEA:46012]

Sub-pathway: isocitrate from oxaloacetate
Step 1 of 2: citrate synthase (unknown stereospecificity) (EC 2.3.3.16); citrate (Si)-synthase (EC 2.3.3.1). Genes: SAMN05660443_0339 (A0A1I1E4F5)
  oxaloacetate + acetyl-CoA + H2O = citrate + CoA + H(+) [RHEA:16845]
Step 1 of 2: citrate synthase (unknown stereospecificity) (EC 2.3.3.16); citrate (Si)-synthase (EC 2.3.3.1); 2-methylcitrate synthase (EC 2.3.3.5). Genes: SAMN05660443_1464 (A0A1I1GR12)
  oxaloacetate + acetyl-CoA + H2O = citrate + CoA + H(+) [RHEA:16845]
  propanoyl-CoA + oxaloacetate + H2O = (2S,3S)-2-methylcitrate + CoA + H(+) [RHEA:23780]
Step 2 of 2: aconitate hydratase (EC 4.2.1.3). Genes: SAMN05660443_0491 (A0A1I1ECU3)
  citrate = D-threo-isocitrate [RHEA:10336]
Step 2 of 2: aconitate hydratase (EC 4.2.1.3); 2-methylisocitrate dehydratase (EC 4.2.1.99). Genes: SAMN05660443_1441 (A0A1I1GDJ0)
  citrate = D-threo-isocitrate [RHEA:10336]
  (2S,3R)-3-hydroxybutane-1,2,3-tricarboxylate = 2-methyl-cis-aconitate + H2O [RHEA:17941]

Not placed at a step:
Other members. Genes: SAMN05660443_0341 (A0A1I1E4C7)
